MapMan bin: Cellular respiration > oxidative phosphorylation > NADH dehydrogenase complex > non-core modules > alpha subcomplex > component NDUFA3
Species: Hordeum vulgare
Database: MapMan bin assignment (PLAZA 5.0)
Identifier: 2.4.1.4.1.3
Parent bin: Cellular respiration > oxidative phosphorylation > NADH dehydrogenase complex > non-core modules > alpha subcomplex

Genes assigned to this bin (1):
- Horvu_MOREX_1H01G512400
